# Inositol phosphate metabolism - Idiomarina abyssalis
KEGG pathway iab00562
Organism: Idiomarina abyssalis (Prokaryotes > Bacteria > other Gammaproteobacteria > Idiomarina)
The steps and any description are KEGG's general ones. This genome's genes are matched to them by orthology.
Only part of this genome's gene assignments is listed here.
Class: Metabolism > Carbohydrate metabolism

## Reactions
- 1D-myo-Inositol 3-phosphate => myo-Inositol. 1D-myo-Inositol 3-phosphate + H2O <=> myo-Inositol + Orthophosphate (R01187, EC 3.1.3.25). Catalysed by myo-inositol-1(or 4)-monophosphatase: suhB (K5X84_09720).
- Inositol 1-phosphate => myo-Inositol. Inositol 1-phosphate + H2O <=> myo-Inositol + Orthophosphate (R01185, EC 3.1.3.25). Catalysed by myo-inositol-1(or 4)-monophosphatase: suhB.
- 3-Oxopropanoate => Acetyl-CoA. 3-Oxopropanoate + CoA + NAD+ <=> Acetyl-CoA + CO2 + NADH + H+ (R00705, EC 1.2.1.18, 1.2.1.27). Catalysed by malonate-semialdehyde dehydrogenase (acetylating) / methylmalonate-semialdehyde dehydrogenase: K5X84_07535.
- 3-Oxopropanoate => Acetyl-CoA. 3-Oxopropanoate + CoA + NADP+ <=> Acetyl-CoA + CO2 + NADPH + H+ (R00706, EC 1.2.1.18). Catalysed by malonate-semialdehyde dehydrogenase (acetylating) / methylmalonate-semialdehyde dehydrogenase: K5X84_07535.
- Glycerone phosphate => D-Glyceraldehyde 3-phosphate. D-Glyceraldehyde 3-phosphate <=> Glycerone phosphate (R01015, EC 5.3.1.1). Catalysed by triosephosphate isomerase (TIM): tpiA (K5X84_04315).
- myo-Inositol 4-phosphate => myo-Inositol. myo-Inositol 4-phosphate + H2O <=> myo-Inositol + Orthophosphate (R01186, EC 3.1.3.25). Catalysed by myo-inositol-1(or 4)-monophosphatase: suhB.
